Lipoprotein biosynthesis (signal peptide cleavage) in Paracellulophaga baltica

Class: Protein modification. Proteins placed by automatic annotation (unreviewed entries).

Other members. Genes: lspA (SAMN04487992_10345, A0A1G7F5U3), SAMN04487992_108191 (A0A1G7J3S9)
